Tetrahydrofolate interconversion in Ancylomarina longa

Class: One-carbon metabolism. Proteins placed by automatic annotation (unreviewed entries).

Member: glycine hydroxymethyltransferase (EC 2.1.2.1). Genes: glyA (DLK05_10720, A0A434AU25)
  (6R)-5,10-methylene-5,6,7,8-tetrahydrofolate + glycine + H2O = (6S)-5,6,7,8-tetrahydrofolate + L-serine [RHEA:15481]
Member: methylenetetrahydrofolate reductase (NADH) (EC 1.5.1.54); methylenetetrahydrofolate reductase [NAD(P)H] (EC 1.5.1.20). Genes: metF (DLK05_10005, A0A434AUZ3)
  (6S)-5-methyl-5,6,7,8-tetrahydrofolate + NAD(+) = (6R)-5,10-methylene-5,6,7,8-tetrahydrofolate + NADH + H(+) [RHEA:19821]
Member: methenyltetrahydrofolate cyclohydrolase (EC 3.5.4.9); methylenetetrahydrofolate dehydrogenase (NADP(+)) (EC 1.5.1.5). Genes: folD (DLK05_09245, A0A434AUW4)
  (6R)-5,10-methenyltetrahydrofolate + H2O = (6R)-10-formyltetrahydrofolate + H(+) [RHEA:23700]
  (6R)-5,10-methylene-5,6,7,8-tetrahydrofolate + NADP(+) = (6R)-5,10-methenyltetrahydrofolate + NADPH [RHEA:22812]
